16bestgem Heterosigma akashiwo: C20 prostanoid biosynthesis
Organism: Heterosigma akashiwo
4 reactions and 12 genes.

reaction | equation | compartment | EC | gene rule | PMID
(5Z,13E)-(15S)-9alpha,11alpha-Epidioxy-15-hydroxyprosta-5,13- | prostaglandin H2 → prostaglandin D2 | cytosol | - | (H_akashiwo_Contig1183_3_1) or (H_akashiwo_Contig66_27_1) | -
(5Z,13E)-(15S)-9alpha,11alpha-Epidioxy-15-hydroxyprosta-5,13- | prostaglandin H2 → prostaglandin E2 | cytosol | - | (H_akashiwo_Contig560_4_1 and H_akashiwo_Contig731_5_1) or (H_akashiwo_Contig1639_2_1) or (H_akashiwo_Contig3578_2_1) or (H_akashiwo_Contig377_12_1 and H_akashiwo_Contig377_11_1) | -
(5Z,13E)-(15S)-9alpha,11alpha,15-trihydroxyprosta-5,13- | NADPH + prostaglandin E2 + H+ → prostaglandin F2α + NADP+ | cytosol | - | (H_akashiwo_Contig1413_3_1) or (H_akashiwo_Contig593_4_1) or (H_akashiwo_Contig3500_1_1) | -
prostamide F synthase | a reduced thioredoxin + prostaglandin H2 → an oxidized thioredoxin + prostaglandin F2α | cytosol | - | H_akashiwo_Contig936_6_1 | -

Genes: H_akashiwo_Contig1183_3_1, H_akashiwo_Contig66_27_1, H_akashiwo_Contig560_4_1, H_akashiwo_Contig731_5_1, H_akashiwo_Contig1639_2_1, H_akashiwo_Contig3578_2_1, H_akashiwo_Contig377_12_1, H_akashiwo_Contig377_11_1, H_akashiwo_Contig1413_3_1, H_akashiwo_Contig593_4_1, H_akashiwo_Contig3500_1_1, H_akashiwo_Contig936_6_1